# Carbon fixation in photosynthetic organisms - Microbacterium limosum
KEGG pathway mliy00710
Organism: Microbacterium limosum (Prokaryotes > Bacteria > Actinomycetota > Microbacterium)
Derived from the reference map by orthology, which does not show that the pathway is active here.
Class: Metabolism > Energy metabolism

## CAM (Crassulacean acid metabolism), dark (module M00168, complete in this genome)
1. Phosphoenolpyruvate + CO2 => Oxaloacetate. Orthophosphate + Oxaloacetate <=> H2O + Phosphoenolpyruvate + CO2 (R00345, EC 4.1.1.31). Catalysed by phosphoenolpyruvate carboxylase: RYJ27_09550.
2. Oxaloacetate => (S)-Malate. (S)-Malate + NAD+ <=> Oxaloacetate + NADH + H+ (R00342, EC 1.1.1.37). Catalysed by malate dehydrogenase: RYJ27_00795.

## Reductive pentose phosphate cycle (Calvin cycle) (module M00165, partly present)
1. CO2 + D-Ribulose 1,5-bisphosphate => 3-Phospho-D-glycerate. Reaction R00024. No gene is listed for this step.
2. 3-Phospho-D-glycerate => 3-Phospho-D-glyceroyl phosphate. ATP + 3-Phospho-D-glycerate <=> ADP + 3-Phospho-D-glyceroyl phosphate (R01512, EC 2.7.2.3). Catalysed by phosphoglycerate kinase: RYJ27_07025.
3. 3-Phospho-D-glyceroyl phosphate => D-Glyceraldehyde 3-phosphate. D-Glyceraldehyde 3-phosphate + Orthophosphate + NAD+ <=> 3-Phospho-D-glyceroyl phosphate + NADH + H+ (R01061, EC 1.2.1.12, 1.2.1.59). Catalysed by glyceraldehyde 3-phosphate dehydrogenase (phosphorylating): gap (RYJ27_07030); glyceraldehyde-3-phosphate dehydrogenase (NAD(P)+) (phosphorylating): RYJ27_01055. Alternatively: D-Glyceraldehyde 3-phosphate + Orthophosphate + NADP+ <=> 3-Phospho-D-glyceroyl phosphate + NADPH + H+ (R01063, EC 1.2.1.59). Catalysed by glyceraldehyde-3-phosphate dehydrogenase (NAD(P)+) (phosphorylating): RYJ27_01055.
4. D-Glyceraldehyde 3-phosphate <=> Glycerone phosphate (R01015, EC 5.3.1.1). Catalysed by triosephosphate isomerase (TIM): tpiA (RYJ27_07020).
5. D-Glyceraldehyde 3-phosphate + Glycerone phosphate => D-Fructose 1,6-bisphosphate. D-Fructose 1,6-bisphosphate <=> Glycerone phosphate + D-Glyceraldehyde 3-phosphate (R01068, EC 4.1.2.13). Catalysed by fructose-bisphosphate aldolase, class II: fbaA (RYJ27_09395).
6. D-Fructose 1,6-bisphosphate => D-Fructose 6-phosphate. D-Fructose 1,6-bisphosphate + H2O <=> D-Fructose 6-phosphate + Orthophosphate (R00762, EC 3.1.3.11). Catalysed by fructose-1,6-bisphosphatase II: glpX (RYJ27_09390).
7. D-Fructose 6-phosphate + D-Glyceraldehyde 3-phosphate <=> D-Erythrose 4-phosphate + D-Xylulose 5-phosphate (R01067, EC 2.2.1.1). Catalysed by transketolase: tkt (RYJ27_06980), RYJ27_12540, RYJ27_12545.
8. D-Erythrose 4-phosphate + Glycerone phosphate => Sedoheptulose 1,7-bisphosphate. Sedoheptulose 1,7-bisphosphate <=> Glycerone phosphate + D-Erythrose 4-phosphate (R01829, EC 4.1.2.13). Catalysed by fructose-bisphosphate aldolase, class II: fbaA.
9. From the product of step 7: D-Erythrose 4-phosphate + D-Fructose 6-phosphate => Sedoheptulose 7-phosphate + D-Glyceraldehyde 3-phosphate. Sedoheptulose 7-phosphate + D-Glyceraldehyde 3-phosphate <=> D-Erythrose 4-phosphate + D-Fructose 6-phosphate (R08575, EC 2.2.1.2). Catalysed by transaldolase: tal (RYJ27_06985).
10. From the product of step 8: Sedoheptulose 1,7-bisphosphate => Sedoheptulose 7-phosphate. Reaction R01845. No gene is listed for this step.
11. Sedoheptulose 7-phosphate + D-Glyceraldehyde 3-phosphate <=> D-Ribose 5-phosphate + D-Xylulose 5-phosphate (R01641, EC 2.2.1.1). Catalysed by transketolase: tkt, RYJ27_12540, RYJ27_12545.
12. D-Ribose 5-phosphate <=> D-Ribulose 5-phosphate (R01056, EC 5.3.1.6). Catalysed by ribose 5-phosphate isomerase B: RYJ27_05185.
13. From the product of step 11: D-Xylulose 5-phosphate => D-Ribulose 5-phosphate. D-Ribulose 5-phosphate <=> D-Xylulose 5-phosphate (R01529, EC 5.1.3.1). Catalysed by ribulose-phosphate 3-epimerase: rpe (RYJ27_06565).
14. D-Ribulose 5-phosphate => D-Ribulose 1,5-bisphosphate. Reaction R01523. No gene is listed for this step.

## Modules complete in this genome
- CAM (Crassulacean acid metabolism), dark (M00168)
